Organism: Candidatus Tachikawaea gelatinosa. Proteins placed by automatic annotation (unreviewed entries).

Sub-pathway: 2-amino-4-hydroxy-6-hydroxymethyl-7,8-dihydropteridine diphosphate from 7,8-dihydroneopterin triphosphate
Step 3 of 4: dihydroneopterin aldolase (EC 4.1.2.25). Genes: folB (TGUWTKB_4030, A0A090AS09)
  7,8-dihydroneopterin = 6-hydroxymethyl-7,8-dihydropterin + glycolaldehyde [RHEA:10540]

Sub-pathway: 7,8-dihydrofolate from 2-amino-4-hydroxy-6-hydroxymethyl-7,8-dihydropteridine diphosphate and 4-aminobenzoate
Step 2 of 2: tetrahydrofolate synthase (EC 6.3.2.17); dihydrofolate synthase (EC 6.3.2.12). Genes: folC (TGUWTKB_2070, A0A090BWE2)
  (6S)-5,6,7,8-tetrahydrofolyl-(gamma-L-Glu)(n) + L-glutamate + ATP = (6S)-5,6,7,8-tetrahydrofolyl-(gamma-L-Glu)(n+1) + ADP + phosphate + H(+) [RHEA:10580]
  7,8-dihydropteroate + L-glutamate + ATP = 7,8-dihydrofolate + ADP + phosphate + H(+) [RHEA:23584]
  10-formyltetrahydrofolyl-(gamma-L-Glu)(n) + L-glutamate + ATP = 10-formyltetrahydrofolyl-(gamma-L-Glu)(n+1) + ADP + phosphate + H(+) [RHEA:51904]
  (6R)-5,10-methylenetetrahydrofolyl-(gamma-L-Glu)(n) + L-glutamate + ATP = (6R)-5,10-methylenetetrahydrofolyl-(gamma-L-Glu)(n+1) + ADP + phosphate + H(+) [RHEA:51912]

Sub-pathway: 5,6,7,8-tetrahydrofolate from 7,8-dihydrofolate
Step 1 of 1: dihydrofolate reductase (EC 1.5.1.3). Genes: folA (TGUWTKB_5630, A0A090AM99)
  (6S)-5,6,7,8-tetrahydrofolate + NADP(+) = 7,8-dihydrofolate + NADPH + H(+) [RHEA:15009]

Not placed at a step:
Other members. Genes: folK (TGUWTKB_3920, A0A090ALT7)

Pathway: tetrahydrofolate biosynthesis (cofactor biosynthesis) in Candidatus Tachikawaea gelatinosa.
